Vesicle trafficking > Golgi-ER retrograde trafficking > protein cargo receptor activities
Miscanthus sinensis, MapMan bin assignment (PLAZA 5.0)

Identifier: 22.2.2
Parent bin: Vesicle trafficking > Golgi-ER retrograde trafficking
Child terms with annotated genes: Vesicle trafficking > Golgi-ER retrograde trafficking > protein cargo receptor activities > cargo receptor (ERV-A) (8); Vesicle trafficking > Golgi-ER retrograde trafficking > protein cargo receptor activities > cargo receptor (ERV-B) (3); Vesicle trafficking > Golgi-ER retrograde trafficking > protein cargo receptor activities > cargo receptor (PDI-C) (2); Vesicle trafficking > Golgi-ER retrograde trafficking > protein cargo receptor activities > K/HDEL-signature cargo receptor (ERD2) (4); Vesicle trafficking > Golgi-ER retrograde trafficking > protein cargo receptor activities > membrane protein cargo receptor (RER1) (4)

Vesicle trafficking > Golgi-ER retrograde trafficking > protein cargo receptor activities > cargo receptor (ERV-A) (8):
Misin01G370800, Misin11G104300, Misin02G361200, Misin06G305500, Misin12G103100, Misin17G182600, Misin05G317900, Misin16G180700

Vesicle trafficking > Golgi-ER retrograde trafficking > protein cargo receptor activities > cargo receptor (ERV-B) (3):
- Misin05G317900
- Misin06G305500
- Misin07G348000

Vesicle trafficking > Golgi-ER retrograde trafficking > protein cargo receptor activities > cargo receptor (PDI-C) (2):
Misin03G281600, Misin04G304800

Vesicle trafficking > Golgi-ER retrograde trafficking > protein cargo receptor activities > K/HDEL-signature cargo receptor (ERD2) (4):
Misin09G118700, Misin10G095600, Misin16G203500, Misin17G210300

Vesicle trafficking > Golgi-ER retrograde trafficking > protein cargo receptor activities > membrane protein cargo receptor (RER1) (4):
Misin06G052000, Misin19G229400, Misin05G096200, Misin18G257600
